One subsystem of AGORA2 Blautia wexlerae ERR2230049, a genome-scale metabolic model of Blautia wexlerae ERR2230049, version 2.01: 20 reactions and 15 genes.

1. (R)-2,3-Dihydroxy-3-methylpentanoate:NADP+ oxidoreductase, EC 1.1.1.86
   (R)-2,3-Dihydroxy-3-methylpentanoate + Nicotinamide adenine dinucleotide phosphate <-> (R)-3-Hydroxy-3-methyl-2-oxopentanoate + proton + Nicotinamide adenine dinucleotide phosphate - reduced  (cytosol)
   Genes: ERR2230049.contigs.RAST.CDS.2441

2. (S)-2-Aceto-2-hydroxybutanoate isomerase, EC 1.1.1.86, 5.4.99.3
   (S)-2-Aceto-2-hydroxybutanoate <-> (R)-3-Hydroxy-3-methyl-2-oxopentanoate  (cytosol)
   Genes: ERR2230049.contigs.RAST.CDS.2441

3. dihydroxy-acid dehydratase (2,3-dihydroxy-3-methylbutanoate), EC 4.2.1.9
   (R)-2,3-Dihydroxy-3-methylbutanoate -> 3-methyl-2-oxobutanoate + Water  (cytosol)
   Genes: ERR2230049.contigs.RAST.CDS.2926

4. 3-methyl-2-oxobutanoate synthase, EC 2.3.3.13, 4.1.3.12
   3-Carboxy-3-hydroxy-4-methylpentanoate + Coenzyme A + proton <-> 3-methyl-2-oxobutanoate + Acetyl-CoA + Water  (cytosol)
   Genes: ERR2230049.contigs.RAST.CDS.1762

5. Valine Transaminase, EC 2.6.1.42, 2.6.1.6
   2-Oxoglutarate + L-valine <-> 3-methyl-2-oxobutanoate + L-glutamate  (cytosol)
   Genes: ERR2230049.contigs.RAST.CDS.3829

6. Isoleucine Transaminase, EC 2.6.1.42
   2-Oxoglutarate + L-isoleucine <-> 3-methyl-2-oxopentanoate + L-glutamate  (cytosol)
   Genes: ERR2230049.contigs.RAST.CDS.3829

7. 2-oxoisovalerate dehydrogenase (acylating; 3-methyl-2-oxopentanoate), EC 1.2.1.25
   3-methyl-2-oxopentanoate + Coenzyme A + Nicotinamide adenine dinucleotide -> 2-methylbutanoyl-CoA(4-) + Carbon dioxide + Nicotinamide adenine dinucleotide - reduced  (cytosol)

8. Leucine Transaminase, EC 2.6.1.42, 2.6.1.6, 2.6.1.67
   2-Oxoglutarate + L-leucine <-> 4-methyl-2-oxopentanoate + L-glutamate  (cytosol)
   Genes: ERR2230049.contigs.RAST.CDS.3829

9. 2-oxoisovalerate dehydrogenase (acylating; 4-methyl-2-oxopentaoate), EC 1.2.1.25
   4-methyl-2-oxopentanoate + Coenzyme A + Nicotinamide adenine dinucleotide <-> Carbon dioxide + Isovaleryl-CoA + Nicotinamide adenine dinucleotide - reduced  (cytosol)

10. Dihydroxy-acid dehydratase (2,3-dihydroxy-3-methylpentanoate), EC 4.2.1.9
   (R)-2,3-Dihydroxy-3-methylpentanoate -> 3-methyl-2-oxopentanoate + Water  (cytosol)
   Genes: ERR2230049.contigs.RAST.CDS.2926

11. 3-isopropylmalate dehydrogenase (EC 1.1.1.85)
   3-Carboxy-2-hydroxy-4-methylpentanoate + Nicotinamide adenine dinucleotide <-> 3-Carboxy-4-methyl-2-oxopentanoate + proton + Nicotinamide adenine dinucleotide - reduced  (cytosol)
   Genes: ERR2230049.contigs.RAST.CDS.2925

12. 3-isopropylmalate dehydratase, EC 4.2.1.33
   3-Carboxy-2-hydroxy-4-methylpentanoate <-> 2-Isopropylmaleate + Water  (cytosol)
   Genes: (ERR2230049.contigs.RAST.CDS.245 or ERR2230049.contigs.RAST.CDS.247) or (ERR2230049.contigs.RAST.CDS.248 or ERR2230049.contigs.RAST.CDS.246) or ((ERR2230049.contigs.RAST.CDS.246 or ERR2230049.contigs.RAST.CDS.248) and (ERR2230049.contigs.RAST.CDS.247 or ERR2230049.contigs.RAST.CDS.245))

13. 2-isopropylmalate hydratase, EC 4.2.1.33
   2-Isopropylmaleate + Water <-> 3-Carboxy-3-hydroxy-4-methylpentanoate  (cytosol)
   Genes: (ERR2230049.contigs.RAST.CDS.245 or ERR2230049.contigs.RAST.CDS.247) or (ERR2230049.contigs.RAST.CDS.246 or ERR2230049.contigs.RAST.CDS.248) or ((ERR2230049.contigs.RAST.CDS.246 or ERR2230049.contigs.RAST.CDS.248) and (ERR2230049.contigs.RAST.CDS.245 or ERR2230049.contigs.RAST.CDS.247))

14. ketol-acid reductoisomerase (2,3-dihydroxy-3-methylbutanoate), EC 1.1.1.86
   (R)-2,3-Dihydroxy-3-methylbutanoate + Nicotinamide adenine dinucleotide phosphate <-> (S)-2-Acetolactate + proton + Nicotinamide adenine dinucleotide phosphate - reduced  (cytosol)
   Genes: ERR2230049.contigs.RAST.CDS.2441

15. 2-Acetolactate pyruvate-lyase (carboxylating), EC 2.2.1.6
   (S)-2-Acetolactate + Thiamine diphosphate <-> Hydroxy ethyl Thiamin diphosphate + Pyruvate  (cytosol)
   Genes: (ERR2230049.contigs.RAST.CDS.1632 or ERR2230049.contigs.RAST.CDS.2442 or ERR2230049.contigs.RAST.CDS.1636) and (ERR2230049.contigs.RAST.CDS.1637 or ERR2230049.contigs.RAST.CDS.2927)

16. (S)-2-Aceto-2-hydroxybutanoate pyruvate-lyase (carboxylating), EC 2.2.1.6
   2-Oxobutanoate + Hydroxy ethyl Thiamin diphosphate <-> (S)-2-Aceto-2-hydroxybutanoate + Thiamine diphosphate  (cytosol)
   Genes: (ERR2230049.contigs.RAST.CDS.2927 or ERR2230049.contigs.RAST.CDS.1637) and (ERR2230049.contigs.RAST.CDS.1632 or ERR2230049.contigs.RAST.CDS.2442 or ERR2230049.contigs.RAST.CDS.1636)

17. pyruvatethiamin diphosphate acetaldehydetransferase, EC 2.2.1.6
   proton + Pyruvate + Thiamine diphosphate -> Carbon dioxide + Hydroxy ethyl Thiamin diphosphate  (cytosol)
   Genes: (ERR2230049.contigs.RAST.CDS.1636 or ERR2230049.contigs.RAST.CDS.1632 or ERR2230049.contigs.RAST.CDS.2442) and (ERR2230049.contigs.RAST.CDS.1637 or ERR2230049.contigs.RAST.CDS.2927)

18. (S)-2-Acetolactate isomerase, EC 5.4.99.3, 1.1.1.86
   (S)-2-Acetolactate <-> 2-Oxo-3-hydroxyisovalerate  (cytosol)
   Genes: ERR2230049.contigs.RAST.CDS.2441

19. ketol-acid reductoisomerase (2,3-dihydroxy-3-methylbutanoate), EC 1.1.1.86
   (R)-2,3-Dihydroxy-3-methylbutanoate + Nicotinamide adenine dinucleotide phosphate <-> 2-Oxo-3-hydroxyisovalerate + proton + Nicotinamide adenine dinucleotide phosphate - reduced  (cytosol)
   Genes: ERR2230049.contigs.RAST.CDS.2441

20. methylmalonate-semialdehyde dehydrogenase (propanol), EC 1.2.1.27
   Coenzyme A + Nicotinamide adenine dinucleotide + Propanal -> proton + Nicotinamide adenine dinucleotide - reduced + Propanoyl-CoA  (cytosol)
   Genes: ERR2230049.contigs.RAST.CDS.659

Genes: ERR2230049.contigs.RAST.CDS.2441, ERR2230049.contigs.RAST.CDS.1762, ERR2230049.contigs.RAST.CDS.2927, ERR2230049.contigs.RAST.CDS.1637, ERR2230049.contigs.RAST.CDS.1632, ERR2230049.contigs.RAST.CDS.2442, ERR2230049.contigs.RAST.CDS.1636, ERR2230049.contigs.RAST.CDS.2926, ERR2230049.contigs.RAST.CDS.3829, ERR2230049.contigs.RAST.CDS.2925, ERR2230049.contigs.RAST.CDS.245, ERR2230049.contigs.RAST.CDS.247, ERR2230049.contigs.RAST.CDS.248, ERR2230049.contigs.RAST.CDS.246, ERR2230049.contigs.RAST.CDS.659

Subsystem: Valine, leucine, and isoleucine metabolism